Glycine cleavage in Candidatus Coatesbacteria bacterium

Genome GCA_020348885.1 (Other_Bacteria); 5 of 5 orthologous groups present.

- GcvP1, Glycine cleavage system protein P (pyridoxal-binding), N-terminal domain (COG0403; EC 1.4.4.2): JSW52_02275 (UCE27599.1, 448 aa)
- GcvP2, Glycine cleavage system protein P (pyridoxal-binding), C-terminal domain (COG1003; EC 1.4.4.2): JSW52_02280 (UCE27600.1, 482 aa)
- GcvT, Glycine cleavage system protein T (aminomethyltransferase) (COG0404; EC 2.1.2.10): JSW52_02265 (UCE27597.1, 367 aa)
- GcvH, Glycine cleavage system protein H (lipoate-binding) (COG0509): JSW52_02270 (UCE27598.1, 127 aa)
- Lpd, Dihydrolipoyl dehydrogenase (COG1249; EC 1.8.1.4): JSW52_09835 (UCE26634.1, 448 aa), JSW52_10155 (UCE26696.1, 448 aa)
